A KEGG organism pathway
Organism: Actinomycetospora sp. NBC_00405 (Prokaryotes > Bacteria > Actinomycetota > Actinomycetospora)
Derived from the reference map by orthology, which does not show that the pathway is active here.

Reactions:
* Cholesterol => Cholest-4-en-3-one. Cholesterol + Oxygen <=> Cholest-4-en-3-one + Hydrogen peroxide (R01459, EC 1.1.3.6). Catalysed by cholesterol oxidase: OG774_20135, OG774_24315.
* 3-[(3aS,4S,7aS)-7a-Methyl-1,5-dioxo-octahydro-1H-inden-4-yl]propanoate => 3-[(3aS,4S,7aS)-7a-Methyl-1,5-dioxo-octahydro-1H-inden-4-yl]propanoyl-CoA. ATP + 3-[(3aS,4S,7aS)-7a-Methyl-1,5-dioxo-octahydro-1H-inden-4-yl]propanoate + CoA <=> AMP + Diphosphate + 3-[(3aS,4S,7aS)-7a-Methyl-1,5-dioxo-octahydro-1H-inden-4-yl]propanoyl-CoA (R10769, EC 6.2.1.41). Catalysed by HIP---CoA ligase: OG774_23310.
* 3-[(3aS,4S,5R,7aS)-5-Hydroxy-7a-methyl-1-oxooctahydro-1H-inden-4-yl]-3-oxopropanoyl-CoA => Acetyl-CoA + (3aS,4S,5R,7aS)-5-Hydroxy-7a-methyl-1-oxooctahydro-1H-indene-4-carboxyl-CoA. 3-[(3aS,4S,5R,7aS)-5-Hydroxy-7a-methyl-1-oxooctahydro-1H-inden-4-yl]-3-oxopropanoyl-CoA + CoA <=> (3aS,4S,5R,7aS)-5-Hydroxy-7a-methyl-1-oxooctahydro-1H-indene-4-carboxyl-CoA + Acetyl-CoA (R13479, EC 2.3.1.16). Catalysed by acetyl-CoA acyltransferase: OG774_14245.
* 9-Carboxy-6-methyl-3,7-dioxononanoyl-CoA => Acetyl-CoA + 7-Carboxy-4-methyl-5-oxoheptanoyl-CoA. 9-Carboxy-6-methyl-3,7-dioxononanoyl-CoA + CoA <=> 7-Carboxy-4-methyl-5-oxoheptanoyl-CoA + Acetyl-CoA (R13483, EC 2.3.1.16). Catalysed by acetyl-CoA acyltransferase: OG774_14245.
* Cholest-4-en-3-one => (25R)-3-Oxocholest-4-en-26-oate. Cholest-4-en-3-one + 6 Reduced [2Fe-2S] ferredoxin + 3 Oxygen <=> (25R)-3-Oxocholest-4-en-26-oate + 6 Oxidized [2Fe-2S] ferredoxin + 4 H2O (R11361, EC 1.14.15.28). Catalysed by cholest-4-en-3-one 26-monooxygenase: OG774_13860.
* (25R)-3-Oxocholest-4-en-26-oyl-CoA <=> (25S)-3-Oxocholest-4-en-26-oyl-CoA (R13462, EC 5.1.99.4). Catalysed by alpha-methylacyl-CoA racemase: OG774_24300.
* 3,24-Dioxocholest-4-en-26-oyl-CoA => Propanoyl-CoA + 3-Oxochol-4-en-24-oyl-CoA. 3,24-Dioxocholest-4-en-26-oyl-CoA + CoA <=> 3-Oxochol-4-en-24-oyl-CoA + Propanoyl-CoA (R13467, EC 2.3.1.16). Catalysed by acetyl-CoA acyltransferase: OG774_14245.
* 3,22-Dioxochol-4-en-24-oyl-CoA => Acetyl-CoA + 3-Oxopregnene-20-carboxyl-CoA. 3,22-Dioxochol-4-en-24-oyl-CoA + CoA <=> 3-Oxopregnene-20-carboxyl-CoA + Acetyl-CoA (R13471, EC 2.3.1.16). Catalysed by acetyl-CoA acyltransferase: OG774_14245.

Name of this pathway: Steroid degradation - Actinomycetospora sp. NBC_00405
KEGG pathway acty00984
Class: Metabolism > Xenobiotics biodegradation and metabolism
